A KEGG organism pathway
Organism: Molossus molossus (Pallas's mastiff bat) (Eukaryotes > Animals > Mammals > Chiroptera)
Genes are placed on KEGG's reference pathway by orthology. The organism may not use every step.

[Interactions and regulation (reference wiring, genes placed by orthology)]
TGFB1/TGFB2/TGFB3 activates TGFBR1/TGFBR2.
TGFBR1/TGFBR2 activates SMAD3.
ADP activates STK11.
STK11 activates PRKAA2 group (PRKAA2, PRKAA1, PRKAB1, PRKAB2, PRKAG2, PRKAG1, PRKAG3) and FOXO1 group (FOXO1, FOXO3, FOXO4, FOXO6) by phosphorylation.
PRKAA2 group activates FOXO1 group by phosphorylation.
AMP activates STK11.
SMAD4 activates SMAD3.
MAPK10/MAPK9/MAPK8 activates FOXO1 group by phosphorylation.
STK4 activates FOXO1 group by phosphorylation.
NLK inhibits FOXO1 group by phosphorylation.
IGF1 activates IGF1R.
IGF1R activates IRS1/IRS2/IRS4.
IRS1/IRS2/IRS4 activates PIK3CB group (PIK3CB, PIK3CD, PIK3CA, PIK3R1, PIK3R2, 118626685 [PIK3R1_2_3]).
PIK3CB group activates Phosphatidylinositol-3,4,5-trisphosphate.
Phosphatidylinositol-3,4,5-trisphosphate activates PDPK1.
PDPK1 activates CHUK/IKBKB, AKT3 group (AKT3, AKT1, AKT2, 118619617 [AKT]) and SGK1/SGK2/118631372 [SGK3] by phosphorylation.
SGK1/SGK2/118631372 [SGK3] inhibits FOXO1 group by phosphorylation.
AKT3 group activates CHUK/IKBKB by phosphorylation.
AKT3 group inhibits FOXO1 group by phosphorylation.
CHUK/IKBKB inhibits FOXO1 group by phosphorylation.
CHUK/IKBKB inhibits PTEN.
PTEN inhibits Phosphatidylinositol-3,4,5-trisphosphate by dephosphorylation.
INS activates INSR.
INSR activates IRS1/IRS2/IRS4.
SETD7 inhibits FOXO1 group by methylation.
L-Glutamate activates GRM1.
GRM1 binds HOMER2/HOMER1/HOMER3 and AGAP2.
HOMER2/HOMER1/HOMER3 indirectly activates PIK3CB group.
AGAP2 indirectly activates PIK3CB group.
IL6 indirectly activates STAT3.
STAT3 activates FOXO1 group.
IL10 indirectly activates STAT3.
118623459 [CSNK1E] activates FOXO1 group by phosphorylation.
MAPK12 group (MAPK12, MAPK11, MAPK13, MAPK14) activates FOXO1 group by phosphorylation.
CDK2 inhibits FOXO1 group by phosphorylation.
PRMT1 activates FOXO1 group by methylation.
USP7 inhibits FOXO1 group.
FOXO1 group induces expression of CCNB1/CCNB2/CCNB3, CCND1/CCND2, CCNG2, 118630258 [CDKN2B], CDKN2D, CDKN1A, CDKN1B, RBL2, PLK1 group (PLK1, PLK2, PLK3, PLK4), GADD45A/GADD45G/GADD45B, FASLG, BCL2L11, TNFSF10, BCL6, BNIP3, ATG12, GABARAP group (GABARAP, GABARAPL1, GABARAPL2, 118617547 [GABARAP]), CAT, SOD2, ATM, PCK1/PCK2, G6PC1/G6PC3/G6PC2, IL7R, KLF2, S1PR1/S1PR4, RAG1/RAG2 and FBXO32.
EGF activates EGFR.
EGFR activates GRB2.
GRB2 activates SOS1/SOS2.
SOS1/SOS2 activates HRAS/KRAS/NRAS.
HRAS/KRAS/NRAS activates BRAF/RAF1/ARAF.
BRAF/RAF1/ARAF activates MAP2K1/MAP2K2 by phosphorylation.
MAP2K1/MAP2K2 activates MAPK1/MAPK3 by phosphorylation.
MAPK1/MAPK3 inhibits FOXO1 group by phosphorylation.

[Genes]
TGFB1 (118638486): transforming growth factor beta-1 proprotein [K13375]
TGFB2 (118640680): transforming growth factor beta-2 proprotein isoform X1 [K13376]
TGFB3 (118633354): transforming growth factor beta-3 proprotein [K13377]
TGFBR1 (118629403): TGF-beta receptor type-1 [K04674; EC 2.7.11.30]
TGFBR2 (118633307): TGF-beta receptor type-2 [K04388; EC 2.7.11.30]
SMAD4 (118618177): mothers against decapentaplegic homolog 4 isoform X1 [K04501]
SMAD3 (118638472): mothers against decapentaplegic homolog 3 [K23605]
STK11 (118643522): serine/threonine-protein kinase STK11 isoform X1 [K07298; EC 2.7.11.1]
PRKAA2 (118626404): 5'-AMP-activated protein kinase catalytic subunit alpha-2 [K07198; EC 2.7.11.31]
PRKAA1 (118641812): 5'-AMP-activated protein kinase catalytic subunit alpha-1 isoform X1 [K07198; EC 2.7.11.31]
PRKAB1 (118640238): 5'-AMP-activated protein kinase subunit beta-1 [K07199]
PRKAB2 (118637324): 5'-AMP-activated protein kinase subunit beta-2 isoform X1 [K07199]
PRKAG2 (118619752): 5'-AMP-activated protein kinase subunit gamma-2 isoform X1 [K07200]
PRKAG1 (118624156): 5'-AMP-activated protein kinase subunit gamma-1 isoform X1 [K07200]
PRKAG3 (118625416): 5'-AMP-activated protein kinase subunit gamma-3 [K07200]
NLK (118633768): serine/threonine-protein kinase NLK isoform X1 [K04468; EC 2.7.11.24]
SKP2 (118641733): S-phase kinase-associated protein 2 isoform X1 [K03875]
MDM2 (118623649): E3 ubiquitin-protein ligase Mdm2 isoform X1 [K06643; EC 2.3.2.27]
SETD7 (118616067): histone-lysine N-methyltransferase SETD7 [K11431; EC 2.1.1.364]
CREBBP (118641604): CREB-binding protein isoform X1 [K04498; EC 2.3.1.48]
EP300 (118624243): histone acetyltransferase p300 isoform X1 [K04498; EC 2.3.1.48]
118628493: LOW QUALITY PROTEIN: NAD-dependent protein deacetylase sirtuin-1-like [K11411; EC 2.3.1.286]
SIRT1 (118632263): NAD-dependent protein deacetylase sirtuin-1 isoform X1 [K11411; EC 2.3.1.286]
USP7 (118642827): ubiquitin carboxyl-terminal hydrolase 7 isoform X1 [K11838; EC 3.4.19.12]
SLC2A4 (118634418): solute carrier family 2, facilitated glucose transporter member 4 [K07191]
MAPK10 (118642157): mitogen-activated protein kinase 10 isoform X1 [K04440; EC 2.7.11.24]
MAPK9 (118615122): mitogen-activated protein kinase 9 isoform X1 [K04440; EC 2.7.11.24]
MAPK8 (118632456): mitogen-activated protein kinase 8 isoform X1 [K04440; EC 2.7.11.24]
STK4 (118618755): serine/threonine-protein kinase 4 isoform X1 [K04411]
IGF1 (118624040): insulin-like growth factor I isoform X1 [K05459]
IGF1R (118640813): insulin-like growth factor 1 receptor [K05087; EC 2.7.10.1]
INS (118628933): insulin [K04526]
INSR (118615134): insulin receptor [K04527; EC 2.7.10.1]
IRS1 (118625363): insulin receptor substrate 1 [K16172]
IRS2 (118622304): insulin receptor substrate 2 [K07187]
IRS4 (118636678): insulin receptor substrate 4 [K17446]
PIK3CB (118632927): phosphatidylinositol 4,5-bisphosphate 3-kinase catalytic subunit beta isoform isoform X1 [K00922; EC 2.7.1.153]
PIK3CD (118626944): phosphatidylinositol 4,5-bisphosphate 3-kinase catalytic subunit delta isoform isoform X1 [K00922; EC 2.7.1.153]
PIK3CA (118617106): phosphatidylinositol 4,5-bisphosphate 3-kinase catalytic subunit alpha isoform isoform X1 [K00922; EC 2.7.1.153]
118626685: phosphatidylinositol 3-kinase regulatory subunit gamma isoform X1 [K02649]
PIK3R1 (118642883): phosphatidylinositol 3-kinase regulatory subunit alpha isoform X1 [K02649]
PIK3R2 (118616460): phosphatidylinositol 3-kinase regulatory subunit beta [K02649]
PDPK1 (118642806): 3-phosphoinositide-dependent protein kinase 1 isoform X1 [K06276; EC 2.7.11.1]
CHUK (118632312): inhibitor of nuclear factor kappa-B kinase subunit alpha isoform X1 [K04467; EC 2.7.11.10]
IKBKB (118622317): inhibitor of nuclear factor kappa-B kinase subunit beta isoform X1 [K07209; EC 2.7.11.10]
PTEN (118632142): phosphatidylinositol 3,4,5-trisphosphate 3-phosphatase and dual-specificity protein phosphatase PTEN isoform X1 [K01110; EC 3.1.3.16, 3.1.3.48, 3.1.3.67]
AKT3 (118640620): RAC-gamma serine/threonine-protein kinase isoform X1 [K04456; EC 2.7.11.1]
118619617: LOW QUALITY PROTEIN: RAC-alpha serine/threonine-protein kinase-like [K04456; EC 2.7.11.1]
AKT1 (118630299): RAC-alpha serine/threonine-protein kinase [K04456; EC 2.7.11.1]
AKT2 (118638405): RAC-beta serine/threonine-protein kinase isoform X1 [K04456; EC 2.7.11.1]
SGK1 (118621399): serine/threonine-protein kinase Sgk1 isoform X1 [K13302; EC 2.7.11.1]
SGK2 (118618606): serine/threonine-protein kinase Sgk2 [K13303; EC 2.7.11.1]
118631372: serine/threonine-protein kinase Sgk3 isoform X1 [K13304; EC 2.7.11.1]
FOXO1 (118622708): forkhead box protein O1 [K07201]
FOXO3 (118621858): forkhead box protein O3 [K09408]
FOXO4 (118636106): forkhead box protein O4 [K12358]
FOXO6 (118627059): forkhead box protein O6 [K17847]
GRM1 (118621105): metabotropic glutamate receptor 1 isoform X1 [K04603]
HOMER2 (118640822): homer protein homolog 2 isoform X1 [K15010]
HOMER1 (118641673): homer protein homolog 1 isoform X1 [K15010]
HOMER3 (118643647): homer protein homolog 3 [K15010]
AGAP2 (118623857): arf-GAP with GTPase, ANK repeat and PH domain-containing protein 2 isoform X1 [K17848]
118623459: casein kinase I isoform X1 [K08960; EC 2.7.11.1]
IL6 (118620458): interleukin-6 isoform X1 [K05405]
IL10 (118637558): interleukin-10 [K05443]
STAT3 (118634787): signal transducer and activator of transcription 3 isoform X1 [K04692]
EGF (118634494): pro-epidermal growth factor isoform X1 [K04357]
EGFR (118620077): epidermal growth factor receptor [K04361; EC 2.7.10.1]
GRB2 (118633806): growth factor receptor-bound protein 2 [K04364]
SOS1 (118630966): son of sevenless homolog 1 isoform X1 [K03099]
SOS2 (118616724): son of sevenless homolog 2 isoform X1 [K03099]
HRAS (118643162): GTPase HRas isoform X1 [K02833]
KRAS (118624619): GTPase KRas isoform X1 [K07827]
NRAS (118637822): GTPase NRas [K07828]
BRAF (118619570): serine/threonine-protein kinase B-raf isoform X1 [K04365; EC 2.7.11.1]
RAF1 (118633343): RAF proto-oncogene serine/threonine-protein kinase isoform X1 [K04366; EC 2.7.11.1]
ARAF (118635666): serine/threonine-protein kinase A-Raf isoform X1 [K08845; EC 2.7.11.1]
MAP2K1 (118628434): dual specificity mitogen-activated protein kinase kinase 1 [K04368; EC 2.7.12.2]
MAP2K2 (118615385): dual specificity mitogen-activated protein kinase kinase 2 [K04369; EC 2.7.12.2]
MAPK1 (118640210): mitogen-activated protein kinase 1 [K04371; EC 2.7.11.24]
MAPK3 (118642307): mitogen-activated protein kinase 3 isoform X1 [K04371; EC 2.7.11.24]
MAPK12 (118641186): mitogen-activated protein kinase 12 [K04441; EC 2.7.11.24]
MAPK11 (118641187): mitogen-activated protein kinase 11 [K04441; EC 2.7.11.24]
MAPK13 (118621004): mitogen-activated protein kinase 13 [K04441; EC 2.7.11.24]
MAPK14 (118621005): mitogen-activated protein kinase 14 isoform X1 [K04441; EC 2.7.11.24]
CDK2 (118624453): cyclin-dependent kinase 2 isoform X1 [K02206; EC 2.7.11.22]
PRMT1 (118638880): protein arginine N-methyltransferase 1 isoform X1 [K11434; EC 2.1.1.319]
FOXG1 (118617133): forkhead box protein G1 [K09385]
CCNB1 (118641687): G2/mitotic-specific cyclin-B1 isoform X1 [K05868]
CCNB2 (118639800): G2/mitotic-specific cyclin-B2 isoform X1 [K21770]
CCNB3 (118636318): G2/mitotic-specific cyclin-B3 [K21771]
CCND1 (118628257): G1/S-specific cyclin-D1 [K04503]
CCND2 (118624468): G1/S-specific cyclin-D2 [K10151]
CCNG2 (118641238): cyclin-G2 [K10146]
118630258: cyclin-dependent kinase 4 inhibitor B [K04685]
CDKN2D (118615324): cyclin-dependent kinase 4 inhibitor D [K06623]
CDKN1A (118621843): cyclin-dependent kinase inhibitor 1 [K06625]
CDKN1B (118624260): cyclin-dependent kinase inhibitor 1B [K06624]
RBL2 (118639540): retinoblastoma-like protein 2 [K16332]
PLK1 (118642717): serine/threonine-protein kinase PLK1 [K06631; EC 2.7.11.21]
PLK2 (118642575): serine/threonine-protein kinase PLK2 [K08861; EC 2.7.11.21]
PLK3 (118626439): serine/threonine-protein kinase PLK3 [K08862; EC 2.7.11.21]
PLK4 (118616157): serine/threonine-protein kinase PLK4 isoform X1 [K08863; EC 2.7.11.21]
GADD45A (118627118): growth arrest and DNA damage-inducible protein GADD45 alpha [K04402]
GADD45G (118643440): growth arrest and DNA damage-inducible protein GADD45 gamma [K04402]
GADD45B (118615490): growth arrest and DNA damage-inducible protein GADD45 beta [K04402]
FASLG (118637768): tumor necrosis factor ligand superfamily member 6 [K04389]
BCL2L11 (118630927): bcl-2-like protein 11 isoform X1 [K16341]
TNFSF10 (118617099): tumor necrosis factor ligand superfamily member 10 isoform X1 [K04721]
BCL6 (118616892): B-cell lymphoma 6 protein [K15618]
BNIP3 (118632523): BCL2/adenovirus E1B 19 kDa protein-interacting protein 3 [K15464]
ATG12 (118641887): LOW QUALITY PROTEIN: ubiquitin-like protein ATG12 [K08336]
118617547: LOW QUALITY PROTEIN: gamma-aminobutyric acid receptor-associated protein-like [K08341]
GABARAP (118633999): gamma-aminobutyric acid receptor-associated protein isoform X1 [K08341]
GABARAPL1 (118624309): gamma-aminobutyric acid receptor-associated protein-like 1 [K08341]
GABARAPL2 (118639412): gamma-aminobutyric acid receptor-associated protein-like 2 [K08341]
CAT (118627656): catalase isoform X1 [K03781; EC 1.11.1.6]
SOD2 (118621119): superoxide dismutase [Mn], mitochondrial [K04564; EC 1.15.1.1]
ATM (118628940): serine-protein kinase ATM isoform X1 [K04728; EC 2.7.11.1]
PCK1 (118618925): phosphoenolpyruvate carboxykinase, cytosolic [GTP] [K01596; EC 4.1.1.32]
PCK2 (118615675): phosphoenolpyruvate carboxykinase [GTP], mitochondrial isoform X1 [K01596; EC 4.1.1.32]
G6PC1 (118633799): glucose-6-phosphatase isoform X1 [K01084; EC 3.1.3.9]
G6PC3 (118634305): glucose-6-phosphatase 3 isoform X1 [K01084; EC 3.1.3.9]
G6PC2 (118625387): glucose-6-phosphatase 2 isoform X1 [K01084; EC 3.1.3.9]
IL7R (118641726): interleukin-7 receptor subunit alpha isoform X1 [K05072]
KLF2 (118616059): Krueppel-like factor 2 [K17845]
S1PR1 (118637784): sphingosine 1-phosphate receptor 1 [K04288]
S1PR4 (118643728): sphingosine 1-phosphate receptor 4 [K04293]
RAG1 (118629065): V(D)J recombination-activating protein 1 [K10628; EC 2.3.2.27]
RAG2 (118628979): V(D)J recombination-activating protein 2 [K10988]
FBXO32 (118631541): F-box only protein 32 [K10305]

[Compounds on the reference map, across all species]
ADP; AMP; L-Glutamate; D-Glucose; Phosphatidylinositol-3,4,5-trisphosphate

This pathway is FoxO signaling pathway - Molossus molossus (Pallas's mastiff bat).
KEGG pathway mmf04068
Class: Environmental Information Processing > Signal transduction

The forkhead box O (FOXO) family of transcription factors regulates the expression of genes in cellular physiological events including apoptosis, cell-cycle control, glucose metabolism, oxidative stress resistance, and longevity. A central regulatory mechanism of FOXO proteins is phosphorylation by the serine-threonine kinase Akt/protein kinase B (Akt/PKB), downstream of phosphatidylinositol 3-kinase (PI3K), in response to insulin or several growth factors. Phosphorylation at three conserved residues results in the export of FOXO proteins from the nucleus to the cytoplasm, thereby decreasing expression of FOXO target genes. In contrast, the stress-activated c-Jun N-terminal kinase (JNK) and the energy sensing AMP-activated protein kinase (AMPK), upon oxidative and nutrient stress stimuli phosphorylate and activate FoxOs. Aside from PKB, JNK and AMPK, FOXOs are regulated by multiple players through several post-translational modifications, including phosphorylation, but also acetylation, methylation and ubiquitylation.

[Related pathways]
Glycolysis / Gluconeogenesis; Citrate cycle (TCA cycle); Oxidative phosphorylation; MAPK signaling pathway; Cell cycle; Ubiquitin mediated proteolysis; Autophagy - animal; PI3K-Akt signaling pathway; Apoptosis; TGF-beta signaling pathway; JAK-STAT signaling pathway; Insulin signaling pathway
